Fatty acid biosynthesis - Streptomyces davaonensis
KEGG pathway sdv00061
Organism: Streptomyces davaonensis (Prokaryotes > Bacteria > Actinomycetota > Streptomyces)
The steps and any description are KEGG's general ones. This genome's genes are matched to them by orthology.
Class: Metabolism > Lipid metabolism

Fatty acid biosynthesis, initiation (module M00082, partly present):
Step 1: Acetyl-CoA <=> Malonyl-CoA. ATP + Acetyl-CoA + HCO3- <=> ADP + Orthophosphate + Malonyl-CoA (R00742, EC 6.4.1.2). Catalysed by acetyl-CoA/propionyl-CoA/long-chain acyl-CoA carboxylase, biotin carboxylase, biotin carboxyl carrier protein: bccA (BN159_3476), accA1 (BN159_5501).
Step 2: Malonyl-CoA => Malonyl-[acyl-carrier protein]. Malonyl-CoA + Acyl-carrier protein <=> CoA + Malonyl-[acyl-carrier protein] (R01626, EC 2.3.1.39). Catalysed by [acyl-carrier-protein] S-malonyltransferase: fabD (BN159_5967).
Step 3: From the substrate of step 1: Acetyl-CoA => Acetyl-[acyl-carrier protein]. Reaction R01624. No gene is listed for this step.
Step 4: Acetyl-[acyl-carrier protein] + Malonyl-[acyl-carrier protein] => Acetoacetyl-[acp]. Acetyl-[acyl-carrier protein] + Malonyl-[acyl-carrier protein] <=> Acetoacetyl-[acp] + CO2 + Acyl-carrier protein (R04355, EC 2.3.1.179). Catalysed by 3-oxoacyl-[acyl-carrier-protein] synthase II: BN159_3065, fabF3 (BN159_5964), BN159_8030, fabF1 (BN159_4443).
- Alternative to steps 3-4: Acetyl-CoA + Malonyl-[acyl-carrier protein] => Acetoacetyl-[acp]. Acetyl-CoA + Malonyl-[acyl-carrier protein] <=> Acetoacetyl-[acp] + CoA + CO2 (R10707, EC 2.3.1.180). Catalysed by 3-oxoacyl-[acyl-carrier-protein] synthase III: fabH2 (BN159_1868), BN159_1364, fabH1 (BN159_5966), BN159_6058, fabH3 (BN159_4613).

Further reactions:
- Acetoacetyl-[acp] <=> (3R)-3-Hydroxybutanoyl-[acyl-carrier protein]. (3R)-3-Hydroxybutanoyl-[acyl-carrier protein] + NADP+ <=> Acetoacetyl-[acp] + NADPH + H+ (R04533, EC 1.1.1.100). Catalysed by 3-oxoacyl-[acyl-carrier protein] reductase: BN159_1659, fabG1 (BN159_0682), BN159_2512, yjgI1 (BN159_4461), fabG3 (BN159_6717), BN159_7256, BN159_6431, yjgI3 (BN159_7780), BN159_6694, BN159_2689, BN159_2065.
- Butyryl-[acp] + Malonyl-[acyl-carrier protein] => 3-Oxohexanoyl-[acp]. Butyryl-[acp] + Malonyl-[acyl-carrier protein] <=> 3-Oxohexanoyl-[acp] + CO2 + Acyl-carrier protein (R04952, EC 2.3.1.179). Catalysed by 3-oxoacyl-[acyl-carrier-protein] synthase II: BN159_3065, fabF3, BN159_8030, fabF1.
- 3-Oxohexanoyl-[acp] <=> (3R)-3-Hydroxyhexanoyl-[acyl-carrier protein]. (3R)-3-Hydroxyhexanoyl-[acyl-carrier protein] + NADP+ <=> 3-Oxohexanoyl-[acp] + NADPH + H+ (R04953, EC 1.1.1.100). Catalysed by 3-oxoacyl-[acyl-carrier protein] reductase: BN159_1659, fabG1, BN159_2512, yjgI1, fabG3, BN159_7256, BN159_6431, yjgI3, BN159_6694, BN159_2689, BN159_2065.
- Hexanoyl-[acp] + Malonyl-[acyl-carrier protein] => 3-Oxooctanoyl-[acp]. Hexanoyl-[acp] + Malonyl-[acyl-carrier protein] <=> 3-Oxooctanoyl-[acp] + CO2 + Acyl-carrier protein (R04957, EC 2.3.1.179). Catalysed by 3-oxoacyl-[acyl-carrier-protein] synthase II: BN159_3065, fabF3, BN159_8030, fabF1.
- 3-Oxooctanoyl-[acp] <=> (3R)-3-Hydroxyoctanoyl-[acyl-carrier protein]. (3R)-3-Hydroxyoctanoyl-[acyl-carrier protein] + NADP+ <=> 3-Oxooctanoyl-[acp] + NADPH + H+ (R04536, EC 1.1.1.100). Catalysed by 3-oxoacyl-[acyl-carrier protein] reductase: BN159_1659, fabG1, BN159_2512, yjgI1, fabG3, BN159_7256, BN159_6431, yjgI3, BN159_6694, BN159_2689, BN159_2065.
- Octanoyl-[acp] + Malonyl-[acyl-carrier protein] => 3-Oxodecanoyl-[acp]. Octanoyl-[acp] + Malonyl-[acyl-carrier protein] <=> 3-Oxodecanoyl-[acp] + CO2 + Acyl-carrier protein (R04960, EC 2.3.1.179). Catalysed by 3-oxoacyl-[acyl-carrier-protein] synthase II: BN159_3065, fabF3, BN159_8030, fabF1.
- 3-Oxodecanoyl-[acp] <=> (3R)-3-Hydroxydecanoyl-[acyl-carrier protein]. (3R)-3-Hydroxydecanoyl-[acyl-carrier protein] + NADP+ <=> 3-Oxodecanoyl-[acp] + NADPH (R04534, EC 1.1.1.100). Catalysed by 3-oxoacyl-[acyl-carrier protein] reductase: BN159_1659, fabG1, BN159_2512, yjgI1, fabG3, BN159_7256, BN159_6431, yjgI3, BN159_6694, BN159_2689, BN159_2065.
- Decanoyl-[acp] + Malonyl-[acyl-carrier protein] => 3-Oxododecanoyl-[acp]. Decanoyl-[acp] + Malonyl-[acyl-carrier protein] <=> 3-Oxododecanoyl-[acp] + CO2 + Acyl-carrier protein (R04963, EC 2.3.1.179). Catalysed by 3-oxoacyl-[acyl-carrier-protein] synthase II: BN159_3065, fabF3, BN159_8030, fabF1.
- 3-Oxododecanoyl-[acp] <=> (3R)-3-Hydroxydodecanoyl-[acyl-carrier protein]. (3R)-3-Hydroxydodecanoyl-[acyl-carrier protein] + NADP+ <=> 3-Oxododecanoyl-[acp] + NADPH + H+ (R04964, EC 1.1.1.100). Catalysed by 3-oxoacyl-[acyl-carrier protein] reductase: BN159_1659, fabG1, BN159_2512, yjgI1, fabG3, BN159_7256, BN159_6431, yjgI3, BN159_6694, BN159_2689, BN159_2065.
- Dodecanoyl-[acyl-carrier protein] + Malonyl-[acyl-carrier protein] => 3-Oxotetradecanoyl-[acp]. Dodecanoyl-[acyl-carrier protein] + Malonyl-[acyl-carrier protein] <=> 3-Oxotetradecanoyl-[acp] + CO2 + Acyl-carrier protein (R04726, EC 2.3.1.179). Catalysed by 3-oxoacyl-[acyl-carrier-protein] synthase II: BN159_3065, fabF3, BN159_8030, fabF1.
- 3-Oxotetradecanoyl-[acp] <=> (3R)-3-Hydroxytetradecanoyl-[acyl-carrier protein]. (3R)-3-Hydroxytetradecanoyl-[acyl-carrier protein] + NADP+ <=> 3-Oxotetradecanoyl-[acp] + NADPH + H+ (R04566, EC 1.1.1.100). Catalysed by 3-oxoacyl-[acyl-carrier protein] reductase: BN159_1659, fabG1, BN159_2512, yjgI1, fabG3, BN159_7256, BN159_6431, yjgI3, BN159_6694, BN159_2689, BN159_2065.
- Tetradecanoyl-[acp] + Malonyl-[acyl-carrier protein] => 3-Oxohexadecanoyl-[acp]. Tetradecanoyl-[acp] + Malonyl-[acyl-carrier protein] <=> 3-Oxohexadecanoyl-[acp] + CO2 + Acyl-carrier protein (R04968, EC 2.3.1.179). Catalysed by 3-oxoacyl-[acyl-carrier-protein] synthase II: BN159_3065, fabF3, BN159_8030, fabF1.
- 3-Oxohexadecanoyl-[acp] <=> (3R)-3-Hydroxypalmitoyl-[acyl-carrier protein]. (3R)-3-Hydroxypalmitoyl-[acyl-carrier protein] + NADP+ <=> 3-Oxohexadecanoyl-[acp] + NADPH + H+ (R04543, EC 1.1.1.100). Catalysed by 3-oxoacyl-[acyl-carrier protein] reductase: BN159_1659, fabG1, BN159_2512, yjgI1, fabG3, BN159_7256, BN159_6431, yjgI3, BN159_6694, BN159_2689, BN159_2065.
- Hexadecanoic acid => Palmitoyl-CoA. ATP + Hexadecanoic acid + CoA <=> AMP + Palmitoyl-CoA + Diphosphate (R01280, EC 6.2.1.3). Catalysed by long-chain-fatty-acid---CoA ligase: BN159_8165, fadD15 (BN159_1879), lcfB (BN159_1255), fadD15 (BN159_5572), BN159_6879, fadD15 (BN159_3887), BN159_8317, fadD15 (BN159_6303), BN159_5734.
- Acyl-[acyl-carrier protein] + Malonyl-[acyl-carrier protein] => 3-Oxoacyl-[acyl-carrier protein]. Acyl-[acyl-carrier protein] + Malonyl-[acyl-carrier protein] <=> 3-Oxoacyl-[acyl-carrier protein] + CO2 + Acyl-carrier protein (R02768, EC 2.3.1.179). Catalysed by 3-oxoacyl-[acyl-carrier-protein] synthase II: BN159_3065, fabF3, BN159_8030, fabF1.
- 3-Oxoacyl-[acyl-carrier protein] <=> (3R)-3-Hydroxyacyl-[acyl-carrier protein]. (3R)-3-Hydroxyacyl-[acyl-carrier protein] + NADP+ <=> 3-Oxoacyl-[acyl-carrier protein] + NADPH + H+ (R02767, EC 1.1.1.100). Catalysed by 3-oxoacyl-[acyl-carrier protein] reductase: BN159_1659, fabG1, BN159_2512, yjgI1, fabG3, BN159_7256, BN159_6431, yjgI3, BN159_6694, BN159_2689, BN159_2065.
- Hexadecanoyl-[acp] + Malonyl-[acyl-carrier protein] => 3-Oxostearoyl-[acp]. Hexadecanoyl-[acp] + Malonyl-[acyl-carrier protein] <=> 3-Oxostearoyl-[acp] + Acyl-carrier protein + CO2 (R07762, EC 2.3.1.179). Catalysed by 3-oxoacyl-[acyl-carrier-protein] synthase II: BN159_3065, fabF3, BN159_8030, fabF1.
- 3-Oxostearoyl-[acp] <=> (3R)-3-Hydroxyoctadecanoyl-[acyl-carrier protein]. 3-Oxostearoyl-[acp] + NADPH + H+ <=> (3R)-3-Hydroxyoctadecanoyl-[acyl-carrier protein] + NADP+ (R07763, EC 1.1.1.100). Catalysed by 3-oxoacyl-[acyl-carrier protein] reductase: BN159_1659, fabG1, BN159_2512, yjgI1, fabG3, BN159_7256, BN159_6431, yjgI3, BN159_6694, BN159_2689, BN159_2065.
- Octadecanoyl-[acyl-carrier protein] => Oleoyl-[acyl-carrier protein]. Octadecanoyl-[acyl-carrier protein] + 2 Reduced ferredoxin + Oxygen + 2 H+ <=> Oleoyl-[acyl-carrier protein] + 2 Oxidized ferredoxin + 2 H2O (R03370, EC 1.14.19.2). Catalysed by acyl-[acyl-carrier protein] desaturase: desA1 (BN159_1702), BN159_7997.
- Hexadecanoyl-[acp] => Hexadecenoyl-[acyl-carrier protein]. Hexadecanoyl-[acp] + 2 Reduced ferredoxin + Oxygen + 2 H+ <=> Hexadecenoyl-[acyl-carrier protein] + 2 Oxidized ferredoxin + 2 H2O (R08161, EC 1.14.19.2). Catalysed by acyl-[acyl-carrier protein] desaturase: desA1, BN159_7997.
- Long-chain fatty acid => Long-chain acyl-CoA. ATP + Long-chain fatty acid + CoA <=> AMP + Diphosphate + Long-chain acyl-CoA (R00390, EC 6.2.1.3). Catalysed by long-chain-fatty-acid---CoA ligase: BN159_8165, fadD15, lcfB, BN159_6879, BN159_8317, BN159_5734.

Other genes on the map:
- BN159_5965: hypothetical protein [K02078]
- BN159_8011: hypothetical protein [K02078]
- BN159_8029: hypothetical protein [K02078]
- BN159_4612: hypothetical protein [K02078]
- BN159_6051: hypothetical protein [K02078]
- BN159_7995: hypothetical protein [K02078]

Modules complete in this genome:
- beta-Oxidation, acyl-CoA synthesis (M00086)
